Organism: Nocardioides piscis. Proteins placed by automatic annotation (unreviewed entries).

Other members. Genes: G7071_18555 (A0A6G7YLA1)

Pathway: methylamine degradation (one-carbon metabolism) in Nocardioides piscis.
